Organism: Arcticibacterium luteifluviistationis. Proteins placed by automatic annotation (unreviewed entries).

Sub-pathway: FAD from FMN
Step 1 of 1: FAD synthase (EC 2.7.7.2); riboflavin kinase (EC 2.7.1.26). Genes: DJ013_03775 (A0A2Z4G8B4)
  FMN + ATP + H(+) = FAD + diphosphate [RHEA:17237]
  riboflavin + ATP = FMN + ADP + H(+) [RHEA:14357]

Pathway: FAD biosynthesis (cofactor biosynthesis) in Arcticibacterium luteifluviistationis.
